Pathway: O-Antigen repeat unit biosynthesis - Thiohalobacter thiocyanaticus
KEGG pathway ttc00542
Organism: Thiohalobacter thiocyanaticus (Prokaryotes > Bacteria > other Gammaproteobacteria > Thiohalobacter)
The steps and any description are KEGG's general ones. This genome's genes are matched to them by orthology.
Class: Metabolism > Glycan biosynthesis and metabolism

O-antigen is a repetitive glycan polymer synthesized as the most variable part in the lipopolysaccharide (LPS) biosynthesis (map00541). Structural diversity of O-antigen repeat units results from genetic diversity as summarized here for completely sequenced Escherichia coli genomes, many of which are for pathogenic strains.

Genes:
- FOKN1_0590: undecaprenyl-phosphate alpha-N-acetylglucosaminyl 1-phosphate transferase [K02851; EC 2.7.8.33, 2.7.8.35]
